Organism: Mesorhizobium metallidurans STM 2683. Proteins placed by automatic annotation (unreviewed entries).

Member: glucose-1-phosphate adenylyltransferase (EC 2.7.7.27). Genes: glgC (MESS2_130021, M5EII2)
  alpha-D-glucose 1-phosphate + ATP + H(+) = ADP-alpha-D-glucose + diphosphate [RHEA:12120]
Member: starch synthase (EC 2.4.1.21). Genes: glgA (MESS2_130022, M5EJS7)
  [(1->4)-alpha-D-glucosyl](n) + ADP-alpha-D-glucose = [(1->4)-alpha-D-glucosyl](n+1) + ADP + H(+) [RHEA:18189]
Other members. Genes: glgB (MESS2_130020, M5EK42)

Pathway: glycogen biosynthesis (glycan biosynthesis) in Mesorhizobium metallidurans STM 2683.
